Organism: Rhodoluna lacicola MWH-Ta8, genome GCF_000699505.1 (Actinomycetota); 2 of 5 orthologous groups of one pathway present.

- XapA, Purine nucleoside phosphorylase (COG0005; EC 2.4.2.1): RHOLA_RS05665 (WP_038503060.1, 273 aa)
- HptA, Hypoxanthine-guanine phosphoribosyltransferase (COG0634; EC 2.4.2.8): RHOLA_RS00795 (WP_038501700.1, 183 aa)
Not found in this genome: DeoD (COG0813), Apt (COG0503), Hpt1 (COG2236)

Pathway or system: Purine salvage.
